EMBL GEMs Rhodanobacter denitrificans 2APBS1: Lipids
Organism: Rhodanobacter denitrificans 2APBS1
6 reactions and 4 genes.
The model file names no subsystems; reactions are grouped by the subsystem or pathway that their identifiers have in BiGG, VMH, KEGG or MetaCyc, so a group may be only a fragment of its pathway.

1. Acetyl CoA C acyltransferase  decanoyl CoA, EC 2.3.1.16
   Acetyl-CoA + Decanoyl CoA <=> 3-Oxododecanoyl-CoA + Coenzyme A  (cytosol)
   Genes: WP_007508344.1

2. Acetyl CoA C acyltransferase  dodecanoyl CoA
   Acetyl-CoA + Dodecanoyl CoA n C120CoA <=> 3-Oxotetradecanoyl-CoA + Coenzyme A  (cytosol)
   Genes: WP_007508344.1

3. Acyl CoA dehydrogenase  2 methylbutnoyl CoA, EC 1.3.99.2
   O2 + 2 2-Methylbutanoyl-CoA => 2 H2O + 2 Trans-2-Methylbut-2-enoyl-CoA  (cytosol)
   Genes: LRK52_RS06385 [WP_015447264_1] or WP_015448122.1

4. Acyl CoA dehydrogenase  decanoyl CoA, EC 1.1.1, 1.3.99.3
   Nicotinamide adenine dinucleotide + Decanoyl CoA <=> Trans-Dec-2-enoyl-CoA + H+ + Nicotinamide adenine dinucleotide - reduced  (cytosol)
   Genes: LRK52_RS06385 [WP_015447264_1]

5. Acyl CoA dehydrogenase  dodecanoyl CoA
   Nicotinamide adenine dinucleotide + Dodecanoyl CoA n C120CoA <=> H+ + Nicotinamide adenine dinucleotide - reduced + Trans Dodec 2 enoyl CoA  (cytosol)
   Genes: LRK52_RS06385 [WP_015447264_1]

6. 3 hydroxyacyl CoA dehydrogenase
   Nicotinamide adenine dinucleotide + 3-Hydroxy-2-methylpropanoate => H+ + Nicotinamide adenine dinucleotide - reduced + S Methylmalonate semialdehyde  (cytosol)
   Genes: WP_015447654.1